# Clade-specific metabolism > Brassicaceae > glucosinolate biosynthesis

Organism: Oropetium thomaeum
Source: MapMan bin assignment (PLAZA 5.0)

Clade-specific metabolism > Brassicaceae > glucosinolate biosynthesis > secondary modifications (1):
Ot_Chr4_g22629

Clade-specific metabolism > Brassicaceae > glucosinolate biosynthesis > methylthioalkylmalate isomerase heterodimer (2):
Ot_Chr1_g14228, Ot_Chr1_g21260

Clade-specific metabolism > Brassicaceae > glucosinolate biosynthesis > methylthioalkylmalate dehydrogenase (IPMDH) (1):
Ot_Chr1_g24888

Clade-specific metabolism > Brassicaceae > glucosinolate biosynthesis > benzenic and indolic core structure (1):
Ot_Chr2_g17596

Clade-specific metabolism > Brassicaceae > glucosinolate biosynthesis > gamma-glutamyl peptidase (4):
Ot_Chr2_g05851, Ot_Chr2_g05850, Ot_Chr1_g18383, Ot_Chr4_g08170

Identifier: 30.1.1
Parent bin: Clade-specific metabolism > Brassicaceae
Child terms with annotated genes: Clade-specific metabolism > Brassicaceae > glucosinolate biosynthesis > secondary modifications (1); Clade-specific metabolism > Brassicaceae > glucosinolate biosynthesis > methylthioalkylmalate isomerase heterodimer (2); Clade-specific metabolism > Brassicaceae > glucosinolate biosynthesis > methylthioalkylmalate dehydrogenase (IPMDH) (1); Clade-specific metabolism > Brassicaceae > glucosinolate biosynthesis > benzenic and indolic core structure (1); Clade-specific metabolism > Brassicaceae > glucosinolate biosynthesis > gamma-glutamyl peptidase (4)
